Organism: Spiribacter aquaticus. Proteins placed by automatic annotation (unreviewed entries).

Sub-pathway: dimethylallyl diphosphate from (2E)-4-hydroxy-3-methylbutenyl diphosphate
Step 1 of 1: 4-hydroxy-3-methylbut-2-enyl diphosphate reductase (EC 1.17.7.4). Genes: ispH (FPL11_07460, A0A557RH77)
  isopentenyl diphosphate + 2 oxidized [2Fe-2S]-[ferredoxin] + H2O = (2E)-4-hydroxy-3-methylbut-2-enyl diphosphate + 2 reduced [2Fe-2S]-[ferredoxin] + 2 H(+) [RHEA:24488]
  dimethylallyl diphosphate + 2 oxidized [2Fe-2S]-[ferredoxin] + H2O = (2E)-4-hydroxy-3-methylbut-2-enyl diphosphate + 2 reduced [2Fe-2S]-[ferredoxin] + 2 H(+) [RHEA:24825]

Pathway: dimethylallyl diphosphate biosynthesis (isoprenoid biosynthesis) in Spiribacter aquaticus.
